Organism: Pseudonocardia alni. Proteins placed by automatic annotation (unreviewed entries).

Sub-pathway: L-homocysteine from S-adenosyl-L-homocysteine
Step 1 of 1: adenosylhomocysteinase (EC 3.13.2.1). Genes: ahcY (HDA37_004036, A0A852W8T1)
  S-adenosyl-L-homocysteine + H2O = L-homocysteine + adenosine [RHEA:21708]

Pathway: L-homocysteine biosynthesis (amino-acid biosynthesis) in Pseudonocardia alni.
